# RNA degradation - Aliivibrio salmonicida
KEGG pathway vsa03018
Organism: Aliivibrio salmonicida (Prokaryotes > Bacteria > other Gammaproteobacteria > Aliivibrio)
Genes are placed on KEGG's reference pathway by orthology. The organism may not use every step.
Class: Genetic Information Processing > Folding, sorting and degradation

The correct processing, quality control and turnover of cellular RNA molecules are critical to many aspects in the expression of genetic information. In eukaryotes, two major pathways of mRNA decay exist and both pathways are initiated by poly(A) shortening of the mRNA. In the 5' to 3' pathway, this is followed by decapping which then permits the 5' to 3' exonucleolytic degradation of transcripts. In the 3' to 5' pathway, the exosome, a large multisubunit complex, plays a key role. The exosome exists in archaeal cells, too. In bacteria, endoribonuclease E, a key enzyme involved in RNA decay and processing, organizes a protein complex called degradosome. RNase E or R interacts with the phosphate-dependent exoribonuclease polynucleotide phosphorylase, DEAD-box helicases, and additional factors in the RNA-degrading complex.

## Genes
* pfkA (VSAL_I2794): 6-phosphofructokinase [K00850; EC 2.7.1.11]
* pnp (VSAL_I0602): polyribonucleotide nucleotidyltransferase [K00962; EC 2.7.7.8]
* pcnB (VSAL_I2607): poly(A) polymerase (plasmid copy number protein) [K00970; EC 2.7.7.19]
* eno (VSAL_I2514): enolase [K01689; EC 4.2.1.11]
* rho (VSAL_I0148): transcription termination factor Rho [K03628]
* recQ (VSAL_I0224): ATP-dependent DNA helicase RecQ [K03654; EC 5.6.2.4]
* recQ (VSAL_II0011): putative ATP-dependent DNA helicase [K03654; EC 5.6.2.4]
* hfq (VSAL_I2777): RNA-binding protein Hfq [K03666]
* rhlB (VSAL_I0146): ATP-dependent RNA helicase RhlB [K03732; EC 5.6.2.7]
* dnaK (VSAL_I1669): molecular chaperone DnaK [K04043]
* dnaK (VSAL_I2471): molecular chaperone DnaK [K04043]
* groL1 (VSAL_I0017): 60 kda chaperonin 1 [K04077; EC 5.6.1.7]
* deaD (VSAL_II0439): cold-shock DEAD box protein A (ATP-independent RNA helicase) [K05592; EC 5.6.2.7]
* rne (VSAL_I2233): ribonuclease E [K08300; EC 3.1.26.12]
* nudH (VSAL_I0569): putative (di)nucleoside polyphosphate hydrolase [K08311; EC 3.6.1.-]
* VSAL_I1312: putative helicase (DEAD/DEAH box helicase) [K11927; EC 5.6.2.7]
* rhlE (VSAL_I2189): putative ATP-dependent RNA helicase [K11927; EC 5.6.2.7]
* rhlE (VSAL_II0142): putative ATP-dependent RNA helicase (DEAD/DEAH box helicase) [K11927; EC 5.6.2.7]
* rhlE (VSAL_II0429): putative ATP-dependent RNA helicase 1 [K11927; EC 5.6.2.7]
* rhlE (VSAL_II0565): putative ATP-dependent RNA helicase RhlE [K11927; EC 5.6.2.7]
* rnr (VSAL_I2768): ribonuclease R [K12573; EC 3.1.13.1]
